A KEGG organism pathway
Organism: Planktothrix pseudagardhii (Prokaryotes > Bacteria > Cyanobacteriota > Planktothrix)
Projected from a reference pathway through KEGG orthologs, so not all of it need apply to this organism.

Reaction sequence 1
1. D-Glucose 1-phosphate => dTDP-glucose. dTTP + D-Glucose 1-phosphate <=> Diphosphate + dTDP-glucose (R02328, EC 2.7.7.24). Catalysed by glucose-1-phosphate thymidylyltransferase: oleS (NO713_05642).
2. dTDP-glucose => dTDP-4-oxo-6-deoxy-D-glucose. dTDP-glucose <=> dTDP-4-oxo-6-deoxy-D-glucose + H2O (R06513, EC 4.2.1.46). Catalysed by dTDP-glucose 4,6-dehydratase: rfbB (NO713_03189).
3. dTDP-4-oxo-6-deoxy-D-glucose <=> dTDP-4-dehydro-beta-L-rhamnose (R06514, EC 5.1.3.13). Catalysed by dTDP-4-dehydrorhamnose 3,5-epimerase: rmlC (NO713_05644).
4. dTDP-4-dehydro-beta-L-rhamnose => dTDP-L-rhamnose. dTDP-L-rhamnose + NADP+ <=> dTDP-4-dehydro-beta-L-rhamnose + NADPH + H+ (R02777, EC 1.1.1.133). Catalysed by dTDP-4-dehydrorhamnose reductase: mat2b (NO713_03331), rmlD (NO713_05643).

Further reactions
D-Glucose 1-phosphate <=> D-Glucose 6-phosphate (R08639, EC 5.4.2.2). Catalysed by phosphoglucomutase: pgm (NO713_05088).
1D-myo-Inositol 3-phosphate => myo-Inositol. 1D-myo-Inositol 3-phosphate + H2O <=> myo-Inositol + Orthophosphate (R01187, EC 3.1.3.25). Catalysed by myo-inositol-1(or 4)-monophosphatase: suhB (NO713_02539), suhB (NO713_04183).
D-Glucose => D-Glucose 6-phosphate. ATP + D-Glucose <=> ADP + D-Glucose 6-phosphate (R00299, EC 2.7.1.2). Catalysed by glucokinase: glk (NO713_02790); glucokinase: xylR (NO713_02321).

Name of this pathway: Streptomycin biosynthesis - Planktothrix pseudagardhii
KEGG pathway ppsu00521
Class: Metabolism > Biosynthesis of other secondary metabolites

Modules complete in this genome
dTDP-L-Rha biosynthesis, Glc-1P => dTDP-L-Rha (M00793)
